Secondary metabolism > terpenoids > cycloartenol biosynthesis
Prasinoderma coloniale, MapMan bin assignment (PLAZA 5.0)

Identifier: 9.1.5
Parent bin: Secondary metabolism > terpenoids
Child terms with annotated genes: Secondary metabolism > terpenoids > cycloartenol biosynthesis > squalene synthase (1)

Secondary metabolism > terpenoids > cycloartenol biosynthesis > squalene synthase (1):
PRCOL_00002308
